A KEGG organism pathway
Organism: Xiphophorus couchianus (Monterrey platyfish) (Eukaryotes > Animals > Fishes > other Teleostei)
Derived from the reference map by orthology, which does not show that the pathway is active here.

[Interactions and regulation (reference wiring, genes placed by orthology)]
* nfs1 activates 114144830 [TST]/114159798 [TST]/114159800 [TST].
* 114144830 [TST]/114159798 [TST]/114159800 [TST] activates mocs3.
* ctu1 activates ctu2.
* nfs1 activates mocs3.
* urm1 activates mocs3.
* 114136973 [MOCS2B] binds mocs3 and mocs2.

[Genes]
* nfs1 (114135973): cysteine desulfurase, mitochondrial [K04487; EC 2.8.1.7]
* 114144830: 3-mercaptopyruvate sulfurtransferase-like [K01011; EC 2.8.1.1, 2.8.1.2]
* 114159798: 3-mercaptopyruvate sulfurtransferase-like [K01011; EC 2.8.1.1, 2.8.1.2]
* 114159800: 3-mercaptopyruvate sulfurtransferase-like [K01011; EC 2.8.1.1, 2.8.1.2]
* urm1 (114150254): ubiquitin-related modifier 1 [K12161]
* mocs3 (114134674): adenylyltransferase and sulfurtransferase MOCS3 [K11996; EC 2.7.7.80, 2.8.1.11]
* ctu1 (114154345): cytoplasmic tRNA 2-thiolation protein 1 isoform X1 [K14168; EC 2.7.7.-]
* ctu2 (114138531): cytoplasmic tRNA 2-thiolation protein 2 isoform X1 [K14169]
* mocs2 (114136976): molybdopterin synthase sulfur carrier subunit-like [K21232]
* 114136973: molybdopterin synthase catalytic subunit-like [K03635; EC 2.8.1.12]

Name of this pathway: Sulfur relay system - Xiphophorus couchianus (Monterrey platyfish)
KEGG pathway xco04122
Class: Genetic Information Processing > Folding, sorting and degradation
